Carbohydrate-active enzymes of one genome, by CAZy family (locus or protein name [GenBank protein]).
Glycoside Hydrolases (GH) in 46 proteins; GlycosylTransferases (GT) in 40 proteins; Polysaccharide Lyases (PL) in 1 proteins; Carbohydrate Esterases (CE) in 4 proteins; Carbohydrate-Binding Modules (CBM) in 9 proteins

GH2
  ACMDB5_07215 (GalB) [XNX81752.1]
  ACMDB5_00335 [XNX80442.1]
  ACMDB5_00315 (GalA) [XNX80438.1]
  ACMDB5_08705 [XNX79249.1]
  ACMDB5_03825 [XNX81109.1]
GH3
  ACMDB5_09045 [XNX79315.1]
  ACMDB5_09070 [XNX79320.1]
  ACMDB5_12095 (BglX) [XNX79898.1]
GH13
  ACMDB5_02825 [XNX80918.1]
GH16
  ACMDB5_08765 [XNX79261.1]
GH18
  ACMDB5_10780 [XNX79642.1]
GH20
  ACMDB5_09130 [XNX79332.1]
  ACMDB5_10775 [XNX79641.1]
  ACMDB5_08725 [XNX79253.1]
  ACMDB5_07235 [XNX81756.1]
  ACMDB5_00320 [XNX80439.1]
  ACMDB5_07195 [XNX81748.1]
GH20+CBMnc
  ACMDB5_13505 [XNX80168.1]
GH23+CBM50+CBM50+CBM50+CBM50
  ACMDB5_04245 [XNX81189.1]
GH25
  ACMDB5_01370 [XNX80638.1]
GH27
  ACMDB5_07180 [XNX81745.1]
  ACMDB5_07185 [XNX81746.1]
GH29
  ACMDB5_07200 [XNX81749.1]
  ACMDB5_00305 [XNX80436.1]
  ACMDB5_07190 [XNX81747.1]
GH31+CBM32
  ACMDB5_08180 [XNX79145.1]
GH33
  ACMDB5_08885 [XNX79285.1]
GH42
  ACMDB5_09680 [XNX79434.1]
GH43
  ACMDB5_12090 [XNX79897.1]
GH63
  ACMDB5_09685 [XNX79435.1]
GH65
  ACMDB5_02815 [XNX80916.1]
GH73+CBM50
  ACMDB5_06900 [XNX81695.1]
GH84
  ACMDB5_14230 [XNX80310.1]
GH92
  ACMDB5_08715 [XNX79251.1]
  ACMDB5_08710 [XNX79250.1]
GH95
  ACMDB5_07210 [XNX81751.1]
GH97
  ACMDB5_02820 [XNX80917.1]
GH101
  ACMDB5_11980 [XNX79876.1]
GH109
  ACMDB5_08830 [XNX79274.1]
GH110
  ACMDB5_08650 [XNX79238.1]
GH123
  ACMDB5_00300 [XNX80435.1]
GH125
  ACMDB5_08720 [XNX79252.1]
GH144
  ACMDB5_12105 [XNX79900.1]
GH171
  ACMDB5_09085 [XNX79323.1]
  ACMDB5_09140 [XNX79334.1]
GT2
  ACMDB5_01450 [XNX80654.1]
  ACMDB5_02100 [XNX80781.1]
  ACMDB5_13835 [XNX80234.1]
  ACMDB5_00640 [XNX80502.1]
  ACMDB5_02905 [XNX80933.1]
  ACMDB5_05215 [XNX81374.1]
  ACMDB5_01455 [XNX80655.1]
  ACMDB5_01460 [XNX80656.1]
  ACMDB5_01435 [XNX80651.1]
  ACMDB5_01405 [XNX80645.1]
  ACMDB5_01440 [XNX80652.1]
  ACMDB5_11635 [XNX79808.1]
  ACMDB5_01410 [XNX80646.1]
  ACMDB5_04010 [XNX81144.1]
  ACMDB5_07960 [XNX79101.1]
  ACMDB5_11870 [XNX79854.1]
  ACMDB5_02185 [XNX80797.1]
GT4
  ACMDB5_01445 [XNX80653.1]
  ACMDB5_01400 [XNX80644.1]
  ACMDB5_07955 [XNX79100.1]
  ACMDB5_12785 (BshA) [XNX80031.1]
  ACMDB5_01035 [XNX80578.1]
  ACMDB5_07965 [XNX79102.1]
  ACMDB5_01415 [XNX80647.1]
  ACMDB5_01670 [XNX80696.1]
  ACMDB5_01395 [XNX80643.1]
GT5
  ACMDB5_04675 (fragment) [XNX81272.1]
GT9
  ACMDB5_03965 [XNX81780.1]
GT19
  ACMDB5_02675 (LpxB) [XNX80889.1]
GT28
  ACMDB5_06475 (MurG) [XNX81614.1]
GT30
  ACMDB5_06185 [XNX81559.1]
GT51
  ACMDB5_04645 [XNX81266.1]
  ACMDB5_03075 (MtgA) [XNX80966.1]
  ACMDB5_04395 [XNX81219.1]
GT119
  ACMDB5_06470 [XNX81613.1]
  ACMDB5_02650 (RodA) [XNX80884.1]
GTnc
  ACMDB5_01050 [XNX80581.1]
  ACMDB5_05410 [XNX81411.1]
  ACMDB5_02225 [XNX80805.1]
  ACMDB5_13930 [XNX80251.1]
PLnc
  ACMDB5_01675 [XNX80697.1]
CE4
  ACMDB5_05730 [XNX81473.1]
CE9
  ACMDB5_08880 (NagA) [XNX79284.1]
CE11
  ACMDB5_11515 [XNX79785.1]
CE14
  ACMDB5_08605 (Bshb1) [XNX79230.1]
CBM32
  ACMDB5_08810 [XNX79270.1]
CBM50+CBM50+CBM50
  ACMDB5_14180 [XNX80301.1]
CBM50+CBM50+CBM50+CBM50
  ACMDB5_00125 [XNX80418.1]
CBM98+CBM48+GH13
  ACMDB5_02780 [XNX80909.1]

This is Flavobacterium sp. W1B.